Organism: Moorella thermoacetica DSM 2955, genome GCF_001267435.1 (Clostridia); 6 of 9 orthologous groups of one pathway present.

- FolE, GTP cyclohydrolase I (COG0302; EC 3.5.4.16): MOTHA_RS02150 (WP_011391949.1, 185 aa)
  GTP + H2O = 7,8-dihydroneopterin 3'-triphosphate + formate + H(+)
- NIF3, GTP cyclohydrolase II (COG0327; EC 3.5.4.16): MOTHA_RS03310 (WP_011392163.1, 370 aa)
  GTP + H2O = 7,8-dihydroneopterin 3'-triphosphate + formate + H(+)
- FolB, Dihydroneopterin aldolase (COG1539; EC 4.1.2.25): MOTHA_RS02145 (WP_011391948.1, 122 aa)
  7,8-dihydroneopterin = 6-hydroxymethyl-7,8-dihydropterin + glycolaldehyde
- FolK, 7,8-dihydro-6-hydroxymethylpterin-pyrophosphokinase (COG0801; EC 2.7.6.3): MOTHA_RS00725 (WP_011391686.1, 171 aa)
  6-hydroxymethyl-7,8-dihydropterin + ATP = (7,8-dihydropterin-6-yl)methyl diphosphate + AMP + H(+)
- FolP, Dihydropteroate synthase (COG0294; EC 2.5.1.15): MOTHA_RS14315 (WP_011391658.1, 402 aa)
  (7,8-dihydropterin-6-yl)methyl diphosphate + 4-aminobenzoate = 7,8-dihydropteroate + diphosphate
- FolC, Folylpolyglutamate synthase/Dihydrofolate synthase (COG0285; EC 6.3.2.12;EC 6.3.2.17): MOTHA_RS02830 (WP_011392070.1, 440 aa)
  7,8-dihydropteroate + L-glutamate + ATP = 7,8-dihydrofolate + ADP + phosphate + H(+); (6S)-5,6,7,8-tetrahydrofolyl-(gamma-L-Glu)(n) + L-glutamate + ATP = (6S)-5,6,7,8-tetrahydrofolyl-(gamma-L-Glu)(n+1) + ADP + phosphate + H(+)
Not found in this genome: FolE2 (COG1469), PhoA (COG1785), FolA (COG0262)

Pathway or system: Folate biosynthesis.
